One subsystem of Path2Models BMID000000141088, a genome-scale metabolic model of Caenorhabditis briggsae: 21 reactions and 22 genes.
The model assigns no subsystems; reactions are grouped by the KEGG pathway of their KEGG reaction, so a group may be only a fragment of its pathway. Arrows are two-way because the pipeline did not curate directions.

1. Acetyl-CoA:acetyl-CoA C-acetyltransferase, EC 2.3.1.16, 2.3.1.9
   CoA + acetoacetyl-CoA(4-) <-> 2 acetyl-CoA(4-)  (intracellular)
   Genes: CBG24740 or CBG24741

2. malonyl-CoA carboxy-lyase (acetyl-CoA-forming), EC 4.1.1.9
   H(+) + malonyl-CoA(5-) <-> CO(2) + acetyl-CoA(4-)  (intracellular)
   Genes: CBG18041

3. 3-Oxopropanoate:NAD+ oxidoreductase (decarboxylating, CoA-acetylating), EC 1.2.1.-, 1.2.1.18, 1.2.1.27
   CoA + 3-oxopropanoate + NAD(+) <-> NADH(2-) + CO(2) + acetyl-CoA(4-)  (intracellular)
   Genes: CBG03134

4. 3-Oxopropanoate:NADP+ oxidoreductase (decarboxylating, CoA-acetylating), EC 1.2.1.-, 1.2.1.18
   CO(2) + acetyl-CoA(4-) + NADPH <-> CoA + 3-oxopropanoate + NADP(+)  (intracellular)
   Genes: CBG03134

5. beta-alanine:2-oxoglutarate aminotransferase, EC 2.6.1.19, 2.6.1.55
   3-oxopropanoate + L-glutamate <-> beta-alanine zwitterion + 2-oxoglutarate  (intracellular)
   Genes: CBG03400

6. L-Alanine:3-oxopropanoate aminotransferase, EC 2.6.1.18
   3-oxopropanoate + L-alanine zwitterion <-> beta-alanine zwitterion + pyruvate  (intracellular)
   Genes: CBG03400

7. 3-oxopropanoate:NADP+ oxidoreductase (CoA-malonylating), EC 1.2.1.-, 1.2.1.18, 1.2.1.75
   H(+) + malonyl-CoA(5-) + NADPH <-> CoA + 3-oxopropanoate + NADP(+)  (intracellular)
   Genes: CBG03134

8. Acetyl-CoA:carbon-dioxide ligase (ADP-forming), EC 6.4.1.2
   H(+) + malonyl-CoA(5-) + ADP + phosphate <-> acetyl-CoA(4-) + ATP + bicarbonate  (intracellular)
   Genes: CBG07699

9. Propanoyl-CoA:carbon-dioxide ligase (ADP-forming), EC 6.4.1.3
   H(+) + (S)-methylmalonyl-CoA(5-) + ADP + phosphate <-> ATP + bicarbonate + propionyl-CoA(4-)  (intracellular)
   Genes: CBG14130 or CBG16755

10. (S)-Methylmalonate semialdehyde:NAD+ oxidoreductase (CoA-propanoylating), EC 1.2.1.27
   CoA + NAD(+) + (S)-methylmalonate semialdehyde <-> NADH(2-) + CO(2) + propionyl-CoA(4-)  (intracellular)
   Genes: CBG03134

11. 3-Oxopropanoate:NAD+ oxidoreductase (decarboxylating, CoA-acetylating), EC 1.2.1.18
   H(+) + NADH(2-) + (R)-methylmalonyl-CoA(5-) <-> CoA + NAD(+) + (S)-methylmalonate semialdehyde  (intracellular)
   Genes: CBG03134

12. 2-Hydroxybutyrate:NAD+ oxidoreductase, EC 1.1.1.27
   H(+) + NADH(2-) + 2-oxobutanoate <-> 2-hydroxybutyrate + NAD(+)  (intracellular)
   Genes: CBG03136

13. Propionyladenylate:CoA propionyltransferase, EC 6.2.1.1, 6.2.1.17
   H(+) + AMP + propionyl-CoA(4-) <-> CoA + propanoyl-AMP(1-)  (intracellular)
   Genes: CBG03613

14. ATP:propanoate adenylyltransferase, EC 2.8.3.1, 6.2.1.1, 6.2.1.17
   H(+) + ATP + propionate <-> diphosphate(3-) + propanoyl-AMP(1-)  (intracellular)
   Genes: CBG03613

15. Propanoyl-CoA:(acceptor) 2,3-oxidoreductase, EC 1.3.8.7, 1.3.99.3
   Electron-transferring flavoprotein + propionyl-CoA(4-) <-> a reduced electron-transfer flavoprotein + acryloyl-CoA(4-)  (intracellular)
   Genes: CBG02501 or CBG15945 or CBG15946

16. 3-Hydroxypropionyl-CoA hydro-lyase, EC 4.2.1.116, 4.2.1.17
   H2O + acryloyl-CoA(4-) <-> 3-hydroxypropanoyl-CoA(4-)  (intracellular)
   Genes: CBG10003 or CBG12562

17. R03158, EC 3.1.2.4
   H(+) + CoA + 3-hydroxypropanoate <-> 3-hydroxypropanoyl-CoA(4-) + H2O  (intracellular)
   Genes: CBG24044

18. Succinate:CoA ligase (ADP-forming), EC 6.2.1.4, 6.2.1.5
   ADP + phosphate + succinyl-CoA(5-) <-> CoA + succinate(2-) + ATP  (intracellular)
   Genes: CBG00458 or CBG07585 or CBG15175 or CBG17559

19. Succinate:CoA ligase (GDP-forming), EC 6.2.1.4
   H(+) + CoA + succinate(2-) + GTP <-> GDP(2-) + phosphate + succinyl-CoA(5-)  (intracellular)
   Genes: CBG00458 or CBG07585 or CBG15175 or CBG17559

20. (R)-Methylmalonyl-CoA CoA-carbonylmutase, EC 5.4.99.2
   succinyl-CoA(5-) <-> (R)-methylmalonyl-CoA(5-)  (intracellular)
   Genes: CBG03603

21. Methylmalonyl-CoA epimerase, EC 5.1.99.1
   (R)-methylmalonyl-CoA(5-) <-> (S)-methylmalonyl-CoA(5-)  (intracellular)
   Genes: CBG11959

Subsystem: Propanoate metabolism